One subsystem of EMBL GEMs Lactobacillus cacaonum DSM 21116, a genome-scale metabolic model of Lactobacillus cacaonum DSM 21116: 25 reactions and 15 genes.
The model file names no subsystems; reactions are grouped by the subsystem or pathway that their identifiers have in BiGG, VMH, KEGG or MetaCyc, so a group may be only a fragment of its pathway.

1. Acetylornithine transaminase, EC 2.6.1.11
   N2-Acetyl-L-ornithine + 2-Oxoglutarate <=> N-Acetyl-L-glutamate 5-semialdehyde + L-Glutamate  (cytosol)
   Genes: WP_057828572.1 or WP_057829003.1

2. N-acetyl-g-glutamyl-phosphate reductase, EC 1.2.1.38
   N-Acetyl-L-glutamate 5-semialdehyde + Nicotinamide adenine dinucleotide phosphate + Phosphate <=> N-Acetyl-L-glutamyl 5-phosphate + H+ + Nicotinamide adenine dinucleotide phosphate - reduced  (cytosol)
   Genes: WP_057828569.1

3. N-acetylglutamate synthase, EC 2.3.1.1
   Acetyl-CoA + L-Glutamate => N-Acetyl-L-glutamate + Coenzyme A + H+  (cytosol)
   Genes: WP_057828570.1

4. Acetylglutamate kinase, EC 2.7.2.8
   N-Acetyl-L-glutamate + ATP => N-Acetyl-L-glutamyl 5-phosphate + ADP  (cytosol)
   Genes: WP_057828571.1

5. Glutamate 5-kinase, EC 2.7.2.11
   ATP + L-Glutamate => ADP + L-Glutamate 5-phosphate  (cytosol)
   Genes: WP_057829788.1

6. Glutamate-5-semialdehyde dehydrogenase, EC 1.2.1.41
   L-Glutamate 5-phosphate + H+ + Nicotinamide adenine dinucleotide phosphate - reduced => L-Glutamate 5-semialdehyde + Nicotinamide adenine dinucleotide phosphate + Phosphate  (cytosol)
   Genes: WP_057829789.1

7. L-glutamate 5-semialdehyde dehydratase (spontaneous)
   L-Glutamate 5-semialdehyde => 1-Pyrroline-5-carboxylate + H+ + H2O  (cytosol)
   Genes: none (spontaneous)

8. Pyrroline-5-carboxylate reductase, EC 1.5.1.2
   1-Pyrroline-5-carboxylate + 2 H+ + Nicotinamide adenine dinucleotide phosphate - reduced => Nicotinamide adenine dinucleotide phosphate + L-Proline  (cytosol)

9. Adenosylmethionine decarboxylase, EC 4.1.1.50
   S-Adenosyl-L-methionine + H+ => S-Adenosylmethioninamine + CO2  (cytosol)

10. Spermidine synthase, EC 2.5.1.16
   S-Adenosylmethioninamine + Putrescine => 5-Methylthioadenosine + H+ + Spermidine  (cytosol)

11. 5  methylthioadenosine phosphorylase, EC 2.4.2.28
   5-Methylthioadenosine + Phosphate => Adenine + 5-Methylthio-5-deoxy-D-ribose 1-phosphate  (cytosol)

12. 5-methylthioribose-1-phosphate isomerase, EC 5.3.1.23
   5-Methylthio-5-deoxy-D-ribose 1-phosphate <=> 5-Methylthio-5-deoxy-D-ribulose 1-phosphate  (cytosol)

13. 5-Methylthio-5-deoxy-D-ribulose 1-phosphate dehydratase, EC 4.2.1.109
   5-Methylthio-5-deoxy-D-ribulose 1-phosphate => H2O + 2,3-diketo-5-methylthio-1-phosphopentane  (cytosol)

14. 2,3-diketo-5-methylthio-1-phosphopentane degradation reaction
   3 H2O + 2 Nicotinamide adenine dinucleotide + 2,3-diketo-5-methylthio-1-phosphopentane => Formate + 4 H+ + 2 Nicotinamide adenine dinucleotide - reduced + Phosphate + 2-keto-4-methylthiobutyrate  (cytosol)

15. Carbamoyl-phosphate synthase (glutamine-hydrolysing), EC 6.3.5.5
   2 ATP + L-Glutamine + H2O + Bicarbonate => 2 ADP + Carbamoyl phosphate + L-Glutamate + 2 H+ + Phosphate  (cytosol)
   Genes: WP_057829371.1 and WP_057829372.1

16. Ornithine carbamoyltransferase, EC 2.1.3.3
   Carbamoyl phosphate + Ornithine <=> L-Citrulline + H+ + Phosphate  (cytosol)
   Genes: WP_057828573.1

17. Argininosuccinate synthase, EC 6.3.4.5
   L-Aspartate + ATP + L-Citrulline => AMP + N(omega)-(L-Arginino)succinate + H+ + Diphosphate  (cytosol)
   Genes: WP_057828115.1

18. Argininosuccinate lyase, EC 4.3.2.1
   N(omega)-(L-Arginino)succinate <=> L-Arginine + Fumarate  (cytosol)
   Genes: WP_057828114.1

19. Ornithine Decarboxylase, EC 4.1.1.17
   H+ + Ornithine => CO2 + Putrescine  (cytosol)
   Genes: WP_057828216.1

20. Putrescine Transaminase, EC 2.6.1.82
   2-Oxoglutarate + Putrescine => 4-Aminobutanal + L-Glutamate  (cytosol)
   Genes: WP_057828404.1 or WP_057829003.1

21. Aminobutyraldehyde dehydrogenase, EC 1.2.1.3
   4-Aminobutanal + H2O + Nicotinamide adenine dinucleotide => 4-Aminobutanoate + 2 H+ + Nicotinamide adenine dinucleotide - reduced  (cytosol)

22. 4-aminobutyrate transaminase, EC 2.6.1.19
   4-Aminobutanoate + 2-Oxoglutarate => L-Glutamate + Succinic semialdehyde  (cytosol)
   Genes: WP_057828404.1

23. Succinate-semialdehyde dehydrogenase (NAD), EC 1.2.1.24
   H2O + Nicotinamide adenine dinucleotide + Succinic semialdehyde => 2 H+ + Nicotinamide adenine dinucleotide - reduced + Succinate  (cytosol)
   Genes: WP_057828215.1

24. Succinate-semialdehyde dehydrogenase (NADP), EC 1.2.1.79
   H2O + Nicotinamide adenine dinucleotide phosphate + Succinic semialdehyde => 2 H+ + Nicotinamide adenine dinucleotide phosphate - reduced + Succinate  (cytosol)
   Genes: WP_057828215.1

25. Ornithine transaminase, EC 2.6.1.13
   2-Oxoglutarate + Ornithine => L-Glutamate + L-Glutamate 5-semialdehyde  (cytosol)
   Genes: WP_057829003.1

Genes: WP_057828404.1, WP_057828571.1, WP_057828570.1, WP_057828572.1, WP_057829003.1, WP_057828569.1, WP_057828114.1, WP_057828115.1, WP_057829371.1, WP_057829372.1, WP_057829789.1, WP_057829788.1, WP_057828573.1, WP_057828216.1, WP_057828215.1

Subsystem: Arginine and proline metabolism